Gemmobacter-aquarius (paromita98/RECONSTRUCTION-OF-GENOME-SCALE-METABOLIC-MODEL): bisabolene biosynthesis (engineered)
Organism: Paragemmobacter aquarius
4 reactions and 1 gene.

reaction | equation | compartment | EC | gene rule | PMID
rxn00830_c0: Isopentenyl-diphosphate delta3-delta2-isomerase | Isopentenyldiphosphate ⇌ DMAPP | cytosol | 5.3.3.2 | NZ_CP028918_1_1126730_1127239 | -
rxn01213_c0: Dimethylallyl-diphosphate:isopentenyl-diphosphate | Isopentenyldiphosphate + DMAPP ⇌ PPi + H+ + Geranyldiphosphate | cytosol | 2.5.1.1 | - | -
rxn01466_c0: Geranyl-diphosphate:isopentenyl-diphosphate geranyltrans-transferase | Isopentenyldiphosphate + Geranyldiphosphate → PPi + H+ + Farnesyldiphosphate | cytosol | 2.5.1.10 | - | -
rxn13773_c0: Isopentenyl phosphate isomerase | Isopentenyl phosphate ⇌ DMAP | cytosol | 5.3.3.2 | NZ_CP028918_1_1126730_1127239 | -